Pathway: Histidine metabolism - Ethanoligenens harbinense
KEGG pathway eha00340
Organism: Ethanoligenens harbinense (Prokaryotes > Bacteria > Clostridia > Ethanoligenens)
Genes are placed on KEGG's reference pathway by orthology. The organism may not use every step.
Class: Metabolism > Amino acid metabolism

Histidine biosynthesis, PRPP => histidine (module M00026, complete in this genome)
Step 1: 5-Phospho-alpha-D-ribose 1-diphosphate <=> 1-(5-Phospho-D-ribosyl)-ATP. 1-(5-Phospho-D-ribosyl)-ATP + Diphosphate <=> ATP + 5-Phospho-alpha-D-ribose 1-diphosphate (R01071, EC 2.4.2.17). Catalysed by ATP phosphoribosyltransferase: Ethha_1441; ATP phosphoribosyltransferase regulatory subunit: Ethha_1442.
Step 2: 1-(5-Phospho-D-ribosyl)-ATP => Phosphoribosyl-AMP. 1-(5-Phospho-D-ribosyl)-ATP + H2O <=> Phosphoribosyl-AMP + Diphosphate (R04035, EC 3.6.1.31). Catalysed by phosphoribosyl-ATP pyrophosphohydrolase: Ethha_1433.
Step 3: Phosphoribosyl-AMP => 5-(5-Phospho-D-ribosylaminoformimino)-1-(5-phosphoribosyl)-imidazole-4-carboxamide. Phosphoribosyl-AMP + H2O <=> 5-(5-Phospho-D-ribosylaminoformimino)-1-(5-phosphoribosyl)-imidazole-4-carboxamide (R04037, EC 3.5.4.19). Catalysed by phosphoribosyl-AMP cyclohydrolase: Ethha_1434.
Step 4: 5-(5-Phospho-D-ribosylaminoformimino)-1-(5-phosphoribosyl)-imidazole-4-carboxamide <=> N-(5'-Phospho-D-1'-ribulosylformimino)-5-amino-1-(5''-phospho-D-ribosyl)-4-imidazolecarboxamide (R04640, EC 5.3.1.16). Catalysed by phosphoribosylformimino-5-aminoimidazole carboxamide ribotide isomerase: Ethha_1436.
Step 5: N-(5'-Phospho-D-1'-ribulosylformimino)-5-amino-1-(5''-phospho-D-ribosyl)-4-imidazolecarboxamide => D-erythro-1-(Imidazol-4-yl)glycerol 3-phosphate. N-(5'-Phospho-D-1'-ribulosylformimino)-5-amino-1-(5''-phospho-D-ribosyl)-4-imidazolecarboxamide + L-Glutamine <=> D-erythro-1-(Imidazol-4-yl)glycerol 3-phosphate + 1-(5'-Phosphoribosyl)-5-amino-4-imidazolecarboxamide + L-Glutamate (R04558, EC 4.3.2.10). Catalysed by imidazole glycerol-phosphate synthase subunit HisF: Ethha_1435; imidazole glycerol-phosphate synthase subunit HisH: Ethha_1437.
Step 6: D-erythro-1-(Imidazol-4-yl)glycerol 3-phosphate => 3-(Imidazol-4-yl)-2-oxopropyl phosphate. D-erythro-1-(Imidazol-4-yl)glycerol 3-phosphate <=> 3-(Imidazol-4-yl)-2-oxopropyl phosphate + H2O (R03457, EC 4.2.1.19). Catalysed by imidazoleglycerol-phosphate dehydratase: Ethha_1438.
Step 7: 3-(Imidazol-4-yl)-2-oxopropyl phosphate <=> L-Histidinol phosphate. L-Histidinol phosphate + 2-Oxoglutarate <=> 3-(Imidazol-4-yl)-2-oxopropyl phosphate + L-Glutamate (R03243, EC 2.6.1.9). Catalysed by histidinol-phosphate aminotransferase: Ethha_1439, Ethha_2246, Ethha_2692.
Step 8: L-Histidinol phosphate => L-Histidinol. L-Histidinol phosphate + H2O <=> L-Histidinol + Orthophosphate (R03013, EC 3.1.3.15). Catalysed by histidinol-phosphatase (PHP family): Ethha_2011.
Step 9: L-Histidinol => L-Histidinal. L-Histidinol + NAD+ <=> L-Histidinal + NADH + H+ (R03012, EC 1.1.1.23). Catalysed by histidinol dehydrogenase: Ethha_1440.
Step 10: L-Histidinal => L-Histidine. L-Histidinal + H2O + NAD+ <=> L-Histidine + NADH + H+ (R01163, EC 1.1.1.23). Catalysed by histidinol dehydrogenase: Ethha_1440.

Modules complete in this genome
* Histidine biosynthesis, PRPP => histidine (M00026)
